DTTP biosynthesis in Halomonas nitroreducens

Class: Pyrimidine metabolism. Proteins placed by automatic annotation (unreviewed entries).

Member: thymidylate synthase (EC 2.1.1.45). Genes: thyA (EKG36_01820, A0A431V962)
  dUMP + (6R)-5,10-methylene-5,6,7,8-tetrahydrofolate = 7,8-dihydrofolate + dTMP [RHEA:12104]
